Pathway: Lysosome - Empedobacter brevis
KEGG pathway ebv04142
Organism: Empedobacter brevis (Prokaryotes > Bacteria > Bacteroidota > Empedobacter)
Genes are placed on KEGG's reference pathway by orthology. The organism may not use every step.
Class: Cellular Processes > Transport and catabolism

Lysosomes are membrane-delimited organelles in animal cells serving as the cell's main digestive compartment to which all sorts of macromolecules are delivered for degradation. They contain more than 40 hydrolases in an acidic environment (pH of about 5). After synthesis in the ER, lysosomal enzymes are decorated with mannose-6-phosphate residues, which are recognized by mannose-6-phosphate receptors in the trans-Golgi network. They are packaged into clathrin-coated vesicles and are transported to late endosomes. Substances for digestion are acquired by the lysosomes via a series of processes including endocytosis, phagocytosis, and autophagy.

Genes:
- gldJ (F0358_12090): gliding motility lipoprotein GldJ [K13444; EC 1.8.3.7]
- F0358_12365: DUF1211 domain-containing protein [K24915]
- F0358_14690: glycosyl hydrolase [K01201; EC 3.2.1.45]
- F0358_14615: acid phosphatase [K14379; EC 3.1.3.2]
- F0358_03815: N(4)-(beta-N-acetylglucosaminyl)-L-asparaginase [K01444; EC 3.5.1.26]
